Type X secretion system in Iodobacter ciconiae H11R3

Genome GCF_003952345.1 (Betaproteobacteria); 1 of 6 orthologous groups present.

- ChiX, Type X secretion system peptidoglycan hydrolase component ChiX (COG6078): EJO50_RS01795 (WP_233702144.1, 208 aa)
Not found in this genome: ChiW (COG6077), ChiY (COG6079), ChiZ (COG6080), LydA (COG6081), ZliS (COG3926)
